One subsystem of EMBL GEMs Bacillus subterraneus MITOT1, a genome-scale metabolic model of Bacillus subterraneus MITOT1: 3 reactions and 2 genes.
The model file names no subsystems; reactions are grouped by the subsystem or pathway that their identifiers have in BiGG, VMH, KEGG or MetaCyc, so a group may be only a fragment of its pathway.

1. Glycerate kinase, EC 2.7.1.31
   ATP + (R)-Glycerate -> 3-Phospho-D-glycerate + ADP + H+  (cytosol)
   Genes: WP_044391190.1

2. Glycolate dehydrogenase (NAD), EC 1.1.1.79
   Glyoxylate + H+ + NADH -> Glycolate + NAD+  (cytosol)
   Genes: WP_044391313.1

3. Glycolate dehydrogenase (NADP), EC 1.1.1.79
   Glyoxylate + H+ + NADPH -> Glycolate + NADP+  (cytosol)
   Genes: WP_044391313.1

Genes: WP_044391190.1, WP_044391313.1

Subsystem: Glyoxylate Metabolism